36807.3 (emmamglass/ProbioticsAndWomensHealth): Taurine and hypotaurine metabolism
Organism: Microbacterium laevaniformans
3 reactions and 3 genes.
The model file names no subsystems; reactions are grouped by the subsystem or pathway that their identifiers have in BiGG, VMH, KEGG or MetaCyc, so a group may be only a fragment of its pathway.
Gene identifiers with a prefix, such as maur:BOH66_01975, appear to be sequence matches in KEGG and can belong to other species.

reaction | equation | compartment | EC | gene rule | PMID
Taurine:2-oxoglutarate aminotransferase | Taurine + 2-Oxoglutarate <-> Sulfoacetaldehyde + L-Glutamate | cytosol | 2.6.1.55 | maur:BOH66_01975 | -
Acetate Kinase (Ec:2.7.2.1) | ATP + Acetate <-> ADP + Acetylphosphate | cytosol | 2.7.2.1, 2.7.2.15 | mhos:CXR34_05125 | -
Acetyl-Coa:Phosphate Acetyltransferase | Phosphate + Acetyl-CoA <-> CoA + Acetylphosphate | cytosol | 2.3.1.8 | mhos:CXR34_05120 | -